One subsystem of 16bestgem Fragilariopsis cylindrus, a genome-scale metabolic model of Fragilariopsis cylindrus: 5 reactions and 57 genes.

- an L-cysteine-S-conjugate + acetyl-CoA => a mercapturate + CoA + H+ in the cytosol. acetyl-CoA:S-substituted L-cysteine N-acetyltransferase, encoded by FRACYDRAFT_269772.
- glutathione + RX => a glutathione-S-conjugate + Halide in the cytosol. GSHTRAN-RXN, encoded by (FRACYDRAFT_196320) or (FRACYDRAFT_254343 and FRACYDRAFT_248060) or (FRACYDRAFT_166712) or (FRACYDRAFT_260823) or (FRACYDRAFT_197737) or (FRACYDRAFT_168302 and FRACYDRAFT_155497 and FRACYDRAFT_165441 and FRACYDRAFT_165458) or (FRACYDRAFT_184106) or (FRACYDRAFT_172321) or (FRACYDRAFT_144916) or (FRACYDRAFT_229440) or (FRACYDRAFT_229124) or (FRACYDRAFT_267582) or (FRACYDRAFT_161385) or (FRACYDRAFT_235144 and FRACYDRAFT_251055) or (FRACYDRAFT_164287) or (FRACYDRAFT_232079 and FRACYDRAFT_239520 and FRACYDRAFT_193607 and FRACYDRAFT_234941) or (FRACYDRAFT_180972) or (FRACYDRAFT_234941) or (FRACYDRAFT_143716 and FRACYDRAFT_192656 and FRACYDRAFT_270628 and FRACYDRAFT_144575) or (FRACYDRAFT_236821 and FRACYDRAFT_144916) or (FRACYDRAFT_251055) or (FRACYDRAFT_193607) or (FRACYDRAFT_232390) or (FRACYDRAFT_188657 and FRACYDRAFT_270991) or (FRACYDRAFT_182231) or (FRACYDRAFT_239520) or (FRACYDRAFT_232079) or (FRACYDRAFT_197737 and FRACYDRAFT_235144 and FRACYDRAFT_251055) or (FRACYDRAFT_220606) or (FRACYDRAFT_277793) or (FRACYDRAFT_139543) or (FRACYDRAFT_269739) or (FRACYDRAFT_155065) or (FRACYDRAFT_235144) or (FRACYDRAFT_182589 and FRACYDRAFT_209914) or (FRACYDRAFT_231912) or (FRACYDRAFT_263339) or (FRACYDRAFT_268110 and FRACYDRAFT_231912) or (FRACYDRAFT_224330 and FRACYDRAFT_139543) or (FRACYDRAFT_265664 and FRACYDRAFT_268729).
- a glutathione-S-conjugate + H2O => an (L-cysteinylglycine)-S-conjugate + L-glutamate in the cytosol. RXN-6641, encoded by (FRACYDRAFT_179608) or (FRACYDRAFT_229350).
- a glutathione-S-conjugate [cytosol] + ATP [cytosol] + H2O [cytosol] => a glutathione-S-conjugate [extracellular] + ADP [cytosol] + phosphate [cytosol] + H+ [cytosol]. TRANS-RXN-358, encoded by (FRACYDRAFT_211722) or (FRACYDRAFT_171975 and FRACYDRAFT_188512).
- 2-iminopropanoate + H2O => pyruvate + ammonium in the cytosol. RXN-15127, encoded by (FRACYDRAFT_202664 and FRACYDRAFT_195973) or (FRACYDRAFT_201699) or (FRACYDRAFT_160918).

Subsystem: glutathione-mediated detoxification I